A KEGG organism pathway
Organism: Pelodictyon phaeoclathratiforme (Prokaryotes > Bacteria > Chlorobiota > Pelodictyon)
Projected from a reference pathway through KEGG orthologs, so not all of it need apply to this organism.

## Reactions
  Succinate + Quinone => Fumarate + Hydroquinone. Quinone + Succinate <=> Hydroquinone + Fumarate (R02164, EC 1.3.5.1). Catalysed by succinate dehydrogenase flavoprotein subunit: Ppha_2717, Ppha_2852; succinate dehydrogenase iron-sulfur subunit: Ppha_2716, Ppha_2851; succinate dehydrogenase cytochrome b subunit: Ppha_2715, Ppha_2853.
  Ubiquinone + NADH + H+ => Ubiquinol + NAD+. Ubiquinone + NADH + H+ + 4 H+ <=> Ubiquinol + NAD+ + 4 H+ (R11945, EC 7.1.1.2). Catalysed by NADH-quinone oxidoreductase subunit A: Ppha_1873; NADH-quinone oxidoreductase subunit B: Ppha_1872; NADH-quinone oxidoreductase subunit C: Ppha_1871; NADH-quinone oxidoreductase subunit D: Ppha_1870; NADH-quinone oxidoreductase subunit H: Ppha_1869; NADH-quinone oxidoreductase subunit I: Ppha_1868; NADH-quinone oxidoreductase subunit J: Ppha_1867; NADH-quinone oxidoreductase subunit K: Ppha_1866; NADH-quinone oxidoreductase subunit L: Ppha_1865; NADH-quinone oxidoreductase subunit M: Ppha_1864; NADH-quinone oxidoreductase subunit N: Ppha_1863.

## Other genes on the map
  Ppha_0737: FAD-dependent pyridine nucleotide-disulphide oxidoreductase [K03885; EC 1.6.5.9]
  Ppha_2074: cytochrome c oxidase subunit I [K00404; EC 7.1.1.9]
  Ppha_2075: cytochrome c oxidase, cbb3-type, subunit II [K00405]
  Ppha_1322: hypothetical protein [K08738]
  Ppha_1477: C-type cytochrome, putative [K08738]
  Ppha_2705: ATP synthase F1, alpha subunit [K02111; EC 7.1.2.2, 7.2.2.1]
  Ppha_0048: ATP synthase F1, beta subunit [K02112; EC 7.1.2.2, 7.2.2.1]
  Ppha_2704: ATP synthase F1, gamma subunit [K02115]
  Ppha_2882: ATP synthase F1, delta subunit [K02113]
  Ppha_0047: H+transporting two-sector ATPase delta/epsilon subunit [K02114]
  Ppha_2885: ATP synthase F0, A subunit [K02108]
  Ppha_2883: ATP synthase F0, B subunit [K02109]
  Ppha_2884: ATP synthase F0, C subunit [K02110]
  Ppha_1577: Inorganic diphosphatase [K01507; EC 3.6.1.1]
  Ppha_1358: Polyphosphate kinase [K00937; EC 2.7.4.1]

## Compounds on the reference map, across all species
H2O; ATP; NAD+; NADH; Oxygen; ADP; Orthophosphate; Diphosphate; Succinate; H+; Fumarate; Triphosphate

This pathway is Oxidative phosphorylation - Pelodictyon phaeoclathratiforme.
KEGG pathway pph00190
Class: Metabolism > Energy metabolism

## Modules complete in this genome
  F-type ATPase, prokaryotes and chloroplasts (M00157)
